One subsystem of Path2Models BMID000000140496, a genome-scale metabolic model of Ciona intestinalis: 2 reactions and 2 genes.
The model assigns no subsystems; reactions are grouped by the KEGG pathway of their KEGG reaction, so a group may be only a fragment of its pathway. Arrows are two-way because the pipeline did not curate directions.

1. 4-Maleylacetoacetate cis-trans-isomerase, EC 5.2.1.2
   4-maleylacetoacetate ⇌ 4-fumarylacetoacetate(2-)  (intracellular)
   Genes: 100181506

2. Homogentisate:oxygen 1,2-oxidoreductase (decyclizing), EC 1.13.11.5
   H(+) + 4-maleylacetoacetate ⇌ homogentisate + dioxygen  (intracellular)
   Genes: LOC100176129

Genes: 100181506, LOC100176129

Subsystem: Styrene degradation